Tetrahydrofolate interconversion in Leptospira andrefontaineae

Class: One-carbon metabolism. Proteins placed by automatic annotation (unreviewed entries).

Member: glycine hydroxymethyltransferase (EC 2.1.2.1). Genes: glyA (EHO65_01585, A0A4R9HC96)
  (6R)-5,10-methylene-5,6,7,8-tetrahydrofolate + glycine + H2O = (6S)-5,6,7,8-tetrahydrofolate + L-serine [RHEA:15481]
Member: methylenetetrahydrofolate reductase (NADH) (EC 1.5.1.54); methylenetetrahydrofolate reductase [NAD(P)H] (EC 1.5.1.20). Genes: metF (EHO65_08470, A0A4R9H783)
  (6S)-5-methyl-5,6,7,8-tetrahydrofolate + NAD(+) = (6R)-5,10-methylene-5,6,7,8-tetrahydrofolate + NADH + H(+) [RHEA:19821]
Member: methylenetetrahydrofolate dehydrogenase (NADP(+)) (EC 1.5.1.5); methenyltetrahydrofolate cyclohydrolase (EC 3.5.4.9). Genes: folD (EHO65_12390, A0A4R9H2E4)
  (6R)-5,10-methylene-5,6,7,8-tetrahydrofolate + NADP(+) = (6R)-5,10-methenyltetrahydrofolate + NADPH [RHEA:22812]
  (6R)-5,10-methenyltetrahydrofolate + H2O = (6R)-10-formyltetrahydrofolate + H(+) [RHEA:23700]
